# Cell cycle organisation > DNA replication > initiation > CDC45-recruitment factor (MCM10)

Organism: Punica granatum
Source: MapMan bin assignment (PLAZA 5.0)

Genes assigned to this bin (1):
- PGR142G1980

Identifier: 13.2.2.3
Parent bin: Cell cycle organisation > DNA replication > initiation
